L-arginine biosynthesis in Asanoa ishikariensis

Class: Amino-acid biosynthesis. Proteins placed by automatic annotation (unreviewed entries).

Sub-pathway: N(2)-acetyl-L-ornithine from L-glutamate
Step 1 of 4: amino-acid N-acetyltransferase (EC 2.3.1.1); glutamate N-acetyltransferase (EC 2.3.1.35). Genes: argJ (SAMN05421684_8531, A0A1H3UZU2)
  L-glutamate + acetyl-CoA = N-acetyl-L-glutamate + CoA + H(+) [RHEA:24292]
  N(2)-acetyl-L-ornithine + L-glutamate = N-acetyl-L-glutamate + L-ornithine [RHEA:15349]
Step 2 of 4: acetylglutamate kinase (EC 2.7.2.8). Genes: argB (SAMN05421684_8532, A0A1H3V0V6)
  N-acetyl-L-glutamate + ATP = N-acetyl-L-glutamyl 5-phosphate + ADP [RHEA:14629]
Step 3 of 4: N-acetyl-gamma-glutamyl-phosphate reductase (EC 1.2.1.38). Genes: argC (SAMN05421684_8530, A0A1H3UZK9)
  N-acetyl-L-glutamate 5-semialdehyde + phosphate + NADP(+) = N-acetyl-L-glutamyl 5-phosphate + NADPH + H(+) [RHEA:21588]
Step 4 of 4: acetylornithine transaminase (EC 2.6.1.11). Genes: argD (SAMN05421684_8533, A0A1H3UZM4)
  N(2)-acetyl-L-ornithine + 2-oxoglutarate = N-acetyl-L-glutamate 5-semialdehyde + L-glutamate [RHEA:18049]

Sub-pathway: carbamoyl phosphate from bicarbonate
Step 1 of 1: carbamoyl-phosphate synthase (glutamine-hydrolyzing) (EC 6.3.5.5). Genes: carA (SAMN05421684_4838, A0A1H3SCH4)
  hydrogencarbonate + L-glutamine + 2 ATP + H2O = carbamoyl phosphate + L-glutamate + 2 ADP + phosphate + 2 H(+) [RHEA:18633]
  L-glutamine + H2O = L-glutamate + NH4(+) [RHEA:15889]
Step 1 of 1: carbamoyl-phosphate synthase (glutamine-hydrolyzing) (EC 6.3.5.5); carbamoyl-phosphate synthase (ammonia) (EC 6.3.4.16). Genes: carB (SAMN05421684_4839, A0A1H3SCI0)
  hydrogencarbonate + L-glutamine + 2 ATP + H2O = carbamoyl phosphate + L-glutamate + 2 ADP + phosphate + 2 H(+) [RHEA:18633]
  hydrogencarbonate + NH4(+) + 2 ATP = carbamoyl phosphate + 2 ADP + phosphate + 2 H(+) [RHEA:18029]

Sub-pathway: L-arginine from L-ornithine and carbamoyl phosphate
Step 2 of 3: argininosuccinate synthase (EC 6.3.4.5). Genes: argG (SAMN05421684_8536, A0A1H3UZL0)
  L-citrulline + L-aspartate + ATP = 2-(N(omega)-L-arginino)succinate + AMP + diphosphate + H(+) [RHEA:10932]
Step 3 of 3: argininosuccinate lyase (EC 4.3.2.1). Genes: argH (SAMN05421684_8537, A0A1H3V1H9)
  2-(N(omega)-L-arginino)succinate = fumarate + L-arginine [RHEA:24020]

Not placed at a step:
Other members. Genes: argR (SAMN05421684_8535, A0A1H3V1A2)
